# RNA degradation - Pseudescherichia vulneris
KEGG pathway pvj03018
Organism: Pseudescherichia vulneris (Prokaryotes > Bacteria > Enterobacteria > Pseudescherichia)
Derived from the reference map by orthology, which does not show that the pathway is active here.
Only part of this genome's gene assignments is listed here.
Class: Genetic Information Processing > Folding, sorting and degradation

The correct processing, quality control and turnover of cellular RNA molecules are critical to many aspects in the expression of genetic information. In eukaryotes, two major pathways of mRNA decay exist and both pathways are initiated by poly(A) shortening of the mRNA. In the 5' to 3' pathway, this is followed by decapping which then permits the 5' to 3' exonucleolytic degradation of transcripts. In the 3' to 5' pathway, the exosome, a large multisubunit complex, plays a key role. The exosome exists in archaeal cells, too. In bacteria, endoribonuclease E, a key enzyme involved in RNA decay and processing, organizes a protein complex called degradosome. RNase E or R interacts with the phosphate-dependent exoribonuclease polynucleotide phosphorylase, DEAD-box helicases, and additional factors in the RNA-degrading complex.

Genes
* pfkA (LMA04_12840): 6-phosphofructokinase [K00850; EC 2.7.1.11]
* ppk1 (LMA04_18030): polyphosphate kinase 1 [K00937; EC 2.7.4.1]
* pnp (LMA04_09850): polyribonucleotide nucleotidyltransferase [K00962; EC 2.7.7.8]
* pcnB (LMA04_08370): polynucleotide adenylyltransferase PcnB [K00970; EC 2.7.7.19]
* eno (LMA04_16475): phosphopyruvate hydratase [K01689; EC 4.2.1.11]
* rho (LMA04_13135): transcription termination factor Rho [K03628]
* recQ (LMA04_13310): ATP-dependent DNA helicase RecQ [K03654; EC 5.6.2.4]
* LMA04_15040: DEAD\/DEAH box helicase [K03654; EC 5.6.2.4]
* hfq (LMA04_14545): RNA chaperone Hfq [K03666]
* rhlB (LMA04_13125): ATP-dependent RNA helicase RhlB [K03732; EC 5.6.2.7]
* dnaK (LMA04_15460): molecular chaperone DnaK [K04043]
* groL (LMA04_14410): chaperonin GroEL [K04077; EC 5.6.1.7]
* LMA04_09835: DEAD\/DEAH family ATP-dependent RNA helicase [K05592; EC 5.6.2.7]
* rne (LMA04_04270): ribonuclease E [K08300; EC 3.1.26.12]
* rppH (LMA04_16260): putative (di)nucleoside polyphosphate hydrolase [K08311; EC 3.6.1.-]
* rhlE (LMA04_05705): ATP-dependent RNA helicase RhlE [K11927; EC 5.6.2.7]
* rnr (LMA04_14580): ribonuclease R [K12573; EC 3.1.13.1]
